Triacylglycerol biosynthesis in Mycolicibacterium chubuense NBB4

Class: Glycerolipid metabolism. Proteins placed by automatic annotation (unreviewed entries).

Member: diacylglycerol O-acyltransferase (EC 2.3.1.20). Genes: Mycch_0204 (I4BCM3), Mycch_0776 (I4BE86), Mycch_1035 (I4BEY8), Mycch_1376 (I4BFX1), Mycch_1480 (I4BG73), Mycch_1997 (I4BHM5), Mycch_3239 (I4BL30), Mycch_3507 (I4BLT7), Mycch_3663 (I4BM89), Mycch_4125 (I4BNI9), Mycch_5111 (I4BR90), Mycch_5260 (I4BRN8)
  an acyl-CoA + a 1,2-diacyl-sn-glycerol = a triacyl-sn-glycerol + CoA [RHEA:10868]
